Streptomycin biosynthesis - Mycolicibacterium smegmatis MC2 155
KEGG pathway msg00521
Organism: Mycolicibacterium smegmatis MC2 155 (Prokaryotes > Bacteria > Actinomycetota > Mycolicibacterium)
The steps and any description are KEGG's general ones. This genome's genes are matched to them by orthology.
Class: Metabolism > Biosynthesis of other secondary metabolites

Streptomycin is an aminocyclitol-aminoglycoside antibiotic produced by Streptomyces griseus. Streptomycin consists of aminocyclitol (streptidine), 6-deoxyhexose (streptose), and N-methyl-L-glucosamine moieties, which are formed by independent biosynthetic pathways. All of the moieties are derived from D-glucose. The streptidine moiety is synthesized via myo-inositol, which is then oxidized at C-1 and transaminated to give scyllo-inosamine. After phosphorylation, the compound is transamidinated by arginine. The same procedure is repeated at the C-3 position. The streptose moiety is made from D-glucose via a dTDP-glucose pathway. The exact biosynthetic route for the N-methyl-L-glucosamine moiety is unknown, though the biosynthetic gene cluster have been proposed.

## dTDP-L-Rha biosynthesis, Glc-1P => dTDP-L-Rha (module M00793, complete in this genome)
(1) D-Glucose 1-phosphate => dTDP-glucose. dTTP + D-Glucose 1-phosphate <=> Diphosphate + dTDP-glucose (R02328, EC 2.7.7.24). Catalysed by glucose-1-phosphate thymidylyltransferase: rmlA (MSMEI_0377), rmlA (MSMEI_5822).
(2) dTDP-glucose => dTDP-4-oxo-6-deoxy-D-glucose. dTDP-glucose <=> dTDP-4-oxo-6-deoxy-D-glucose + H2O (R06513, EC 4.2.1.46). Catalysed by dTDP-glucose 4,6-dehydratase: rmlB (MSMEI_1476).
(3) dTDP-4-oxo-6-deoxy-D-glucose <=> dTDP-4-dehydro-beta-L-rhamnose (R06514, EC 5.1.3.13). Catalysed by dTDP-4-dehydrorhamnose 3,5-epimerase: rmlC (MSMEI_1475), MSMEI_5815.
(4) dTDP-4-dehydro-beta-L-rhamnose => dTDP-L-rhamnose. dTDP-L-rhamnose + NADP+ <=> dTDP-4-dehydro-beta-L-rhamnose + NADPH + H+ (R02777, EC 1.1.1.133). Catalysed by dTDP-4-dehydrorhamnose reductase: rmlD (MSMEI_1782).

## Further reactions
D-Glucose 1-phosphate <=> D-Glucose 6-phosphate (R08639, EC 5.4.2.2). Catalysed by phosphoglucomutase: pgmA (MSMEI_2087).
D-Glucose 6-phosphate <=> 1D-myo-Inositol 3-phosphate (R07324, EC 5.5.1.4). Catalysed by myo-inositol-1-phosphate synthase: MSMEI_6720.
1D-myo-Inositol 3-phosphate => myo-Inositol. 1D-myo-Inositol 3-phosphate + H2O <=> myo-Inositol + Orthophosphate (R01187, EC 3.1.3.25). Catalysed by myo-inositol-1(or 4)-monophosphatase: suhB (MSMEI_2692), suhB (MSMEI_3036), impA (MSMEI_3128).
myo-Inositol => 2,4,6/3,5-Pentahydroxycyclohexanone. myo-Inositol + NAD+ <=> 2,4,6/3,5-Pentahydroxycyclohexanone + NADH + H+ (R01183, EC 1.1.1.18). Catalysed by myo-inositol 2-dehydrogenase / D-chiro-inositol 1-dehydrogenase: MSMEI_4532, MSMEI_4547.
D-Glucose => D-Glucose 6-phosphate. ATP + D-Glucose <=> ADP + D-Glucose 6-phosphate (R00299, EC 2.7.1.2). Catalysed by glucokinase: MSMEI_1324.

## Compounds on the reference map, across all species
D-Glucose; D-Glucose 6-phosphate; D-Glucose 1-phosphate; myo-Inositol; Streptomycin; dTDP-4-dehydro-beta-L-rhamnose; 2,4,6/3,5-Pentahydroxycyclohexanone; dTDP-glucose; Streptidine 6-phosphate; Streptomycin 6-phosphate; 1-Amino-1-deoxy-scyllo-inositol; Dihydrostreptomycin 6-phosphate; 1-Amino-1-deoxy-scyllo-inositol 4-phosphate; 1-Guanidino-1-deoxy-scyllo-inositol 4-phosphate; 1D-1-Guanidino-3-amino-1,3-dideoxy-scyllo-inositol; dTDP-L-rhamnose; dTDP-L-dihydrostreptose; 1D-myo-Inositol 3-phosphate; 1-Guanidino-1-deoxy-scyllo-inositol; 1D-1-Guanidino-1-deoxy-3-dehydro-scyllo-inositol; O-(1->4)-alpha-L-Dihydrostreptosyl-streptidine 6-phosphate; NDP-N-methyl-L-glucosamine; N1-Amidinostreptamine 6-phosphate; dTDP-4-oxo-6-deoxy-D-glucose

## Modules complete in this genome
dTDP-L-Rha biosynthesis, Glc-1P => dTDP-L-Rha (M00793)

## Related pathways
Polyketide sugar unit biosynthesis
